L-histidine degradation into L-glutamate in Pandoraea captiosa

Class: Amino-acid degradation. Proteins placed by automatic annotation (unreviewed entries).

Sub-pathway: N-formimidoyl-L-glutamate from L-histidine
Step 1 of 3: histidine ammonia-lyase (EC 4.3.1.3). Genes: hutH (PCA31118_00773, A0A5E4ZMB4)
  L-histidine = trans-urocanate + NH4(+) [RHEA:21232]
Step 2 of 3: urocanate hydratase (EC 4.2.1.49). Genes: hutU (PCA31118_00774, A0A5E4ZLQ7)
  4-imidazolone-5-propanoate = trans-urocanate + H2O [RHEA:13101]
Step 3 of 3: imidazolonepropionase (EC 3.5.2.7). Genes: hutI (PCA31118_00771, A0A5E4ZN46)
  4-imidazolone-5-propanoate + H2O = N-formimidoyl-L-glutamate [RHEA:23660]

Sub-pathway: L-glutamate from N-formimidoyl-L-glutamate (hydrolase route)
Step 1 of 1: formimidoylglutamase (EC 3.5.3.8). Genes: hutG (PCA31118_00770, A0A5E4ZKX0), hutG (PCA31118_04448, A0A5E5AK47)
  N-formimidoyl-L-glutamate + H2O = formamide + L-glutamate [RHEA:22492]
